Pyridoxal 5'-phosphate salvage in [Emmonsia] crescens

Class: Cofactor metabolism. Proteins placed by automatic annotation (unreviewed entries).

Other members. Genes: GX50_08546 (A0A2B7Z668)
